A KEGG organism pathway
Organism: Galleria mellonella (greater wax moth) (Eukaryotes > Animals > Insects > Lepidoptera)
The steps and any description are KEGG's general ones. This genome's genes are matched to them by orthology.
Only part of this genome's gene assignments is listed here.

## Reactions
- 3-Methyl-2-oxobutanoic acid => L-Valine. L-Valine + 2-Oxoglutarate <=> 3-Methyl-2-oxobutanoic acid + L-Glutamate (R01214, EC 2.6.1.42). Catalysed by branched-chain amino acid aminotransferase: Bcat (113523398).
- (S)-3-Methyl-2-oxopentanoic acid => L-Isoleucine. L-Isoleucine + 2-Oxoglutarate <=> (S)-3-Methyl-2-oxopentanoic acid + L-Glutamate (R02199, EC 2.6.1.42). Catalysed by branched-chain amino acid aminotransferase: Bcat.
- L-Threonine => 2-Oxobutanoate. L-Threonine <=> 2-Oxobutanoate + Ammonia (R00996, EC 4.3.1.19). Catalysed by threonine dehydratase: 113517948.
- L-Leucine <=> 4-Methyl-2-oxopentanoate. L-Leucine + 2-Oxoglutarate <=> 4-Methyl-2-oxopentanoate + L-Glutamate (R01090, EC 2.6.1.42). Catalysed by branched-chain amino acid aminotransferase: Bcat.

Name of this pathway: Valine, leucine and isoleucine biosynthesis - Galleria mellonella (greater wax moth)
KEGG pathway gmw00290
Class: Metabolism > Amino acid metabolism
